MapMan bin: Protein homeostasis > ubiquitin-proteasome system > ubiquitin-fold protein conjugation > Cullin-based ubiquitylation complexes > CUL3-BTB E3 ubiquitin ligase complexes > BTB/POZ substrate adaptor activities > substrate adaptor (SETH6)
Species: Malus domestica
Database: MapMan bin assignment (PLAZA 5.0)
Identifier: 19.2.2.8.2.2.11
Parent bin: Protein homeostasis > ubiquitin-proteasome system > ubiquitin-fold protein conjugation > Cullin-based ubiquitylation complexes > CUL3-BTB E3 ubiquitin ligase complexes > BTB/POZ substrate adaptor activities

Genes assigned to this bin (2):
- MD11G1301000
- MD03G1278600
